LPS lipid A biosynthesis in Aquiflexum balticum DSM 16537

Class: Bacterial outer membrane biogenesis. Proteins placed by automatic annotation (unreviewed entries).

Member: UDP-3-O-(3-hydroxymyristoyl)glucosamine N-acyltransferase (EC 2.3.1.191). Genes: lpxD (SAMN00777080_2313, A0A1W2H5F3)
  a UDP-3-O-[(3R)-3-hydroxyacyl]-alpha-D-glucosamine + a (3R)-hydroxyacyl-[ACP] = a UDP-2-N,3-O-bis[(3R)-3-hydroxyacyl]-alpha-D-glucosamine + holo-[ACP] + H(+) [RHEA:53836]
